Isopentenyl diphosphate biosynthesis via DXP pathway in Pseudooceanicola sediminis

Class: Isoprenoid biosynthesis. Proteins placed by automatic annotation (unreviewed entries).

Sub-pathway: isopentenyl diphosphate from 1-deoxy-D-xylulose 5-phosphate
Step 3 of 6: 4-(cytidine 5'-diphospho)-2-C-methyl-D-erythritol kinase (EC 2.7.1.148). Genes: ispE (DL237_07315, A0A399J1Y1)
  4-CDP-2-C-methyl-D-erythritol + ATP = 4-CDP-2-C-methyl-D-erythritol 2-phosphate + ADP + H(+) [RHEA:18437]
Step 4 of 6: 2-C-methyl-D-erythritol 2,4-cyclodiphosphate synthase (EC 4.6.1.12); 2-C-methyl-D-erythritol 4-phosphate cytidylyltransferase (EC 2.7.7.60). Genes: ispDF (DL237_05380, A0A399J5E3)
  4-CDP-2-C-methyl-D-erythritol 2-phosphate = 2-C-methyl-D-erythritol 2,4-cyclic diphosphate + CMP [RHEA:23864]
  2-C-methyl-D-erythritol 4-phosphate + CTP + H(+) = 4-CDP-2-C-methyl-D-erythritol + diphosphate [RHEA:13429]
Step 5 of 6: (E)-4-hydroxy-3-methylbut-2-enyl-diphosphate synthase (flavodoxin) (EC 1.17.7.3). Genes: ispG (DL237_01765, A0A399J6D7)
  (2E)-4-hydroxy-3-methylbut-2-enyl diphosphate + oxidized [flavodoxin] + H2O + 2 H(+) = 2-C-methyl-D-erythritol 2,4-cyclic diphosphate + reduced [flavodoxin] [RHEA:43604]
Step 6 of 6: 4-hydroxy-3-methylbut-2-enyl diphosphate reductase (EC 1.17.7.4). Genes: ispH (DL237_02095, A0A399J4F8)
  dimethylallyl diphosphate + 2 oxidized [2Fe-2S]-[ferredoxin] + H2O = (2E)-4-hydroxy-3-methylbut-2-enyl diphosphate + 2 reduced [2Fe-2S]-[ferredoxin] + 2 H(+) [RHEA:24825]
  isopentenyl diphosphate + 2 oxidized [2Fe-2S]-[ferredoxin] + H2O = (2E)-4-hydroxy-3-methylbut-2-enyl diphosphate + 2 reduced [2Fe-2S]-[ferredoxin] + 2 H(+) [RHEA:24488]
